(R)-mevalonate degradation in Liquorilactobacillus ghanensis DSM 18630

Class: Metabolic intermediate metabolism. Proteins placed by automatic annotation (unreviewed entries).

Sub-pathway: (S)-3-hydroxy-3-methylglutaryl-CoA from (R)-mevalonate
Step 1 of 1: hydroxymethylglutaryl-CoA reductase (EC 1.1.1.88). Genes: FC89_GL001795 (A0A0R1VQQ8)
  (R)-mevalonate + 2 NAD(+) + CoA = (3S)-3-hydroxy-3-methylglutaryl-CoA + 2 NADH + 2 H(+) [RHEA:14833]
